MapMan bin: Phytohormone action > signalling peptides > NCRP (non-cysteine-rich-peptide) category > CEP-peptide activity
Species: Phyllostachys edulis
Database: MapMan bin assignment (PLAZA 5.0)
Identifier: 11.10.1.3
Parent bin: Phytohormone action > signalling peptides > NCRP (non-cysteine-rich-peptide) category
Child terms with annotated genes: Phytohormone action > signalling peptides > NCRP (non-cysteine-rich-peptide) category > CEP-peptide activity > CEP-precursor polypeptide (3); Phytohormone action > signalling peptides > NCRP (non-cysteine-rich-peptide) category > CEP-peptide activity > CEP-peptide receptor (CEPR) (6)

Phytohormone action > signalling peptides > NCRP (non-cysteine-rich-peptide) category > CEP-peptide activity > CEP-precursor polypeptide (3):
PH02Gene19273, PH02Gene36872, PH02Gene19274

Phytohormone action > signalling peptides > NCRP (non-cysteine-rich-peptide) category > CEP-peptide activity > CEP-peptide receptor (CEPR) (6):
- PH02Gene07853
- PH02Gene15059
- PH02Gene18016
- PH02Gene25804
- PH02Gene27367
- PH02Gene33272
